Coenzyme metabolism > FMN/FAD biosynthesis > ribitol kinase
Spirodela polyrhiza, MapMan bin assignment (PLAZA 5.0)

Identifier: 7.10.1
Parent bin: Coenzyme metabolism > FMN/FAD biosynthesis

Genes assigned to this bin (1):
- Spipo12G0053400
